Polycomb repressive complex - Ceratitis capitata (Mediterranean fruit fly)
KEGG pathway ccat03083
Organism: Ceratitis capitata (Mediterranean fruit fly) (Eukaryotes > Animals > Insects > Diptera)
Genes are placed on KEGG's reference pathway by orthology. The organism may not use every step.
Only part of this genome's gene assignments is listed here.
Class: Genetic Information Processing > Chromosome

## Genes
  SkpA (101453432): S-phase kinase-associated protein 1 [K03094]
  105665564: SKP1-like protein 1A [K03094]
  CkIIbeta (101455648): casein kinase II subunit beta-like [K03115]
  Max (101456967): protein max [K04453]
  nej (101460899): histone acetyltransferase p300 isoform X1 [K04498; EC 2.3.1.48]
  Dp (101452627): transcription factor Dp isoform X1 [K04683]
  HDAC1 (101457475): histone deacetylase Rpd3 isoform X1 [K06067; EC 3.5.1.98]
  eff (101457727): ubiquitin-conjugating enzyme E2-17 kDa [K06689; EC 2.3.2.23]
  calypso (101450060): ubiquitin carboxyl-terminal hydrolase calypso [K08588; EC 3.4.19.12]
  101461083: polycomb protein PHO [K09201]
  FoxK (101452347): probable cyclin-dependent serine/threonine-protein kinase DDB_G0292550 isoform X1 [K09404]
  sxc (101458372): UDP-N-acetylglucosamine--peptide N-acetylglucosaminyltransferase 110 kDa subunit [K09667; EC 2.4.1.255]
  Kdm2 (101462013): jmjC domain-containing histone demethylation protein 1 [K10276; EC 1.14.11.27]
  Sce (101461698): E3 ubiquitin-protein ligase RING1 isoform X1 [K10695; EC 2.3.2.27]
  Caf1-55 (101454721): probable histone-binding protein Caf1 [K10752]
  E(z) (101455440): histone-lysine N-methyltransferase E(z) isoform X1 [K11430; EC 2.1.1.356]
  Pc (101451504): polycomb group protein Pc [K11455]
  101452720: polyhomeotic-proximal chromatin protein isoform X1 [K11456]
  Scm (101457948): polycomb protein Scm [K11461]
  101452180: polycomb protein esc [K11462]
  escl (101453088): polycomb protein esc [K11462]
  Su(z)12 (101450814): polycomb protein Su(z)12 isoform X2 [K11463]
  RYBP (101457421): YY1-associated factor 2 [K11468]
  Asx (101456367): polycomb protein Asx isoform X1 [K11471]
  Jarid2 (101460227): uncharacterized protein LOC101460227 [K11478]
  aurB (101459648): aurora kinase B [K11479; EC 2.7.11.1]
  l(3)73Ah (101455981): polycomb group RING finger protein 3 [K11488]
  HP1c (101456878): chromobox protein homolog 3 [K11586]
  wap (101455179): DDB1- and CUL4-associated factor 7 [K11805]
  Usp7 (101461889): ubiquitin carboxyl-terminal hydrolase 7 [K11838; EC 3.4.19.12]
  Usp16-45 (101449810): ubiquitin carboxyl-terminal hydrolase 45 [K11844; EC 3.4.19.12]
  101451999: ubiquitin carboxyl-terminal hydrolase 16 [K11844; EC 3.4.19.12]
  101455309: pre-rRNA-processing protein IPI1 [K14827]
  wds (105664430): protein will die slowly [K14963]
  101455691: host cell factor [K14966]
  101461994: host cell factor isoform X1 [K14966]
  101451985: polyhomeotic-proximal chromatin protein isoform X1 [K23219]
  Sfmbt (101457633): polycomb protein Sfmbt isoform X2 [K26269]
